Organism: Acetobacteroides hydrogenigenes. Proteins placed by automatic annotation (unreviewed entries).

Sub-pathway: 3-deoxy-D-manno-octulosonate from D-ribulose 5-phosphate
Step 2 of 3: 3-deoxy-8-phosphooctulonate synthase (EC 2.5.1.55). Genes: CLV25_103266 (A0A4R2ETE5)
  D-arabinose 5-phosphate + phosphoenolpyruvate + H2O = 3-deoxy-alpha-D-manno-2-octulosonate-8-phosphate + phosphate [RHEA:14053]

Pathway: 3-deoxy-D-manno-octulosonate biosynthesis (carbohydrate biosynthesis) in Acetobacteroides hydrogenigenes.
